NAD(+) biosynthesis in Sulfuriroseicoccus oceanibius

Class: Cofactor biosynthesis. Proteins placed by automatic annotation (unreviewed entries).

Sub-pathway: iminoaspartate from L-aspartate (oxidase route)
Step 1 of 1: L-aspartate oxidase (EC 1.4.3.16). Genes: nadB (G3M56_001060, A0A6B3LDA4)
  L-aspartate + O2 = iminosuccinate + H2O2 [RHEA:25876]

Sub-pathway: nicotinate D-ribonucleotide from quinolinate
Step 1 of 1: nicotinate-nucleotide diphosphorylase (carboxylating) (EC 2.4.2.19). Genes: nadC (G3M56_001485, A0A6B3LC42)
  nicotinate beta-D-ribonucleotide + CO2 + diphosphate = quinolinate + 5-phospho-alpha-D-ribose 1-diphosphate + 2 H(+) [RHEA:12733]

Sub-pathway: deamido-NAD(+) from nicotinate D-ribonucleotide
Step 1 of 1: nicotinate-nucleotide adenylyltransferase (EC 2.7.7.18). Genes: nadD (G3M56_007470, A0A6B3L8H8)
  nicotinate beta-D-ribonucleotide + ATP + H(+) = deamido-NAD(+) + diphosphate [RHEA:22860]

Sub-pathway: NAD(+) from deamido-NAD(+) (L-Gln route)
Step 1 of 1: NAD(+) synthase (glutamine-hydrolyzing) (EC 6.3.5.1). Genes: nadE (G3M56_007610, A0A6B3L6T0)
  deamido-NAD(+) + L-glutamine + ATP + H2O = L-glutamate + AMP + diphosphate + NAD(+) + H(+) [RHEA:24384]

Not placed at a step:
Other members. Genes: nadA (G3M56_004505, A0A6B3LCZ5)
